Organism: Geomonas terrae. Proteins placed by automatic annotation (unreviewed entries).

Sub-pathway: L-histidine from 5-phospho-alpha-D-ribose 1-diphosphate
Step 1 of 9: ATP phosphoribosyltransferase (EC 2.4.2.17). Genes: hisG (E4633_00300, A0A4S1CJT0), hisG (E4633_05900, A0A4S1CNV2)
  1-(5-phospho-beta-D-ribosyl)-ATP + diphosphate = 5-phospho-alpha-D-ribose 1-diphosphate + ATP [RHEA:18473]
Step 2 of 9: phosphoribosyl-ATP diphosphatase (EC 3.6.1.31). Genes: hisE (E4633_05930, A0A4V3P0C3)
  1-(5-phospho-beta-D-ribosyl)-ATP + H2O = 1-(5-phospho-beta-D-ribosyl)-5'-AMP + diphosphate + H(+) [RHEA:22828]
Step 3 of 9: phosphoribosyl-AMP cyclohydrolase (EC 3.5.4.19); phosphoribosyl-ATP diphosphatase (EC 3.6.1.31). Genes: hisI (E4633_00305, A0A4V3P026)
  1-(5-phospho-beta-D-ribosyl)-5'-AMP + H2O = 1-(5-phospho-beta-D-ribosyl)-5-[(5-phospho-beta-D-ribosylamino)methylideneamino]imidazole-4-carboxamide [RHEA:20049]
  1-(5-phospho-beta-D-ribosyl)-ATP + H2O = 1-(5-phospho-beta-D-ribosyl)-5'-AMP + diphosphate + H(+) [RHEA:22828]
Step 4 of 9: 1-(5-phosphoribosyl)-5-[(5-phosphoribosylamino)methylideneamino]imidazole-4-carboxamide isomerase (EC 5.3.1.16). Genes: hisA (E4633_05920, A0A4S1CNS9)
  1-(5-phospho-beta-D-ribosyl)-5-[(5-phospho-beta-D-ribosylamino)methylideneamino]imidazole-4-carboxamide = 5-[(5-phospho-1-deoxy-D-ribulos-1-ylimino)methylamino]-1-(5-phospho-beta-D-ribosyl)imidazole-4-carboxamide [RHEA:15469]
Step 5 of 9: imidazole glycerol-phosphate synthase (EC 4.3.2.10). Genes: hisF (E4633_05925, A0A4S1CME8)
  5-[(5-phospho-1-deoxy-D-ribulos-1-ylimino)methylamino]-1-(5-phospho-beta-D-ribosyl)imidazole-4-carboxamide + L-glutamine = D-erythro-1-(imidazol-4-yl)glycerol 3-phosphate + 5-amino-1-(5-phospho-beta-D-ribosyl)imidazole-4-carboxamide + L-glutamate + H(+) [RHEA:24793]
Step 5 of 9: imidazole glycerol-phosphate synthase (EC 4.3.2.10); glutaminase (EC 3.5.1.2). Genes: hisH (E4633_05915, A0A4S1CMI0)
  5-[(5-phospho-1-deoxy-D-ribulos-1-ylimino)methylamino]-1-(5-phospho-beta-D-ribosyl)imidazole-4-carboxamide + L-glutamine = D-erythro-1-(imidazol-4-yl)glycerol 3-phosphate + 5-amino-1-(5-phospho-beta-D-ribosyl)imidazole-4-carboxamide + L-glutamate + H(+) [RHEA:24793]
  L-glutamine + H2O = L-glutamate + NH4(+) [RHEA:15889]
Step 6 of 9: imidazoleglycerol-phosphate dehydratase (EC 4.2.1.19). Genes: hisB (E4633_05910, A0A4S1CME0)
  D-erythro-1-(imidazol-4-yl)glycerol 3-phosphate = 3-(imidazol-4-yl)-2-oxopropyl phosphate + H2O [RHEA:11040]
Step 7 of 9: histidinol-phosphate transaminase (EC 2.6.1.9). Genes: hisC (E4633_02755, A0A4S1CLG5)
  L-histidinol phosphate + 2-oxoglutarate = 3-(imidazol-4-yl)-2-oxopropyl phosphate + L-glutamate [RHEA:23744]
Step 9 of 9: histidinol dehydrogenase (EC 1.1.1.23). Genes: hisD (E4633_05905, A0A4S1CMF9)
  L-histidinol + 2 NAD(+) + H2O = L-histidine + 2 NADH + 3 H(+) [RHEA:20641]

Not placed at a step:
Member: histidine--tRNA ligase (EC 6.1.1.21). Genes: hisZ (E4633_01140, A0A4S1CK71)
  tRNA(His) + L-histidine + ATP = L-histidyl-tRNA(His) + AMP + diphosphate + H(+) [RHEA:17313]

Pathway: L-histidine biosynthesis (amino-acid biosynthesis) in Geomonas terrae.
